L-valine biosynthesis in Streptomyces griseomycini

Class: Amino-acid biosynthesis. Proteins placed by automatic annotation (unreviewed entries).

Sub-pathway: L-valine from pyruvate
Step 1 of 4: acetolactate synthase (EC 2.2.1.6). Genes: FHS37_006994 (A0A7W7PWZ5), FHS37_006995 (A0A7W7PX77)
  2 pyruvate + H(+) = (2S)-2-acetolactate + CO2 [RHEA:25249]
Step 2 of 4: ketol-acid reductoisomerase (NADP(+)) (EC 1.1.1.86); ketol-acid reductoisomerase [NAD(P)(+)] (EC 1.1.1.383). Genes: ilvC (FHS37_006993, A0A7W7VAD7)
  (2R)-2,3-dihydroxy-3-methylbutanoate + NADP(+) = (2S)-2-acetolactate + NADPH + H(+) [RHEA:22068]
  (2R,3R)-2,3-dihydroxy-3-methylpentanoate + NADP(+) = (S)-2-ethyl-2-hydroxy-3-oxobutanoate + NADPH + H(+) [RHEA:13493]
Step 3 of 4: dihydroxy-acid dehydratase (EC 4.2.1.9). Genes: ilvD (FHS37_002380, A0A7W7LXN0)
  (2R,3R)-2,3-dihydroxy-3-methylpentanoate = (S)-3-methyl-2-oxopentanoate + H2O [RHEA:27694]
  (2R)-2,3-dihydroxy-3-methylbutanoate = 3-methyl-2-oxobutanoate + H2O [RHEA:24809]
Step 4 of 4: branched-chain-amino-acid transaminase (EC 2.6.1.42). Genes: FHS37_006983 (A0A7W7PWY9)
  L-isoleucine + 2-oxoglutarate = (S)-3-methyl-2-oxopentanoate + L-glutamate [RHEA:24801]
  L-valine + 2-oxoglutarate = 3-methyl-2-oxobutanoate + L-glutamate [RHEA:24813]
  L-leucine + 2-oxoglutarate = 4-methyl-2-oxopentanoate + L-glutamate [RHEA:18321]
